Ligand: Epha3
Organism: Rattus norvegicus
Protein name: Ephrin type-A receptor 3

Receptors in cell-cell communication lists:
1. Efna1 (Ephrin-A1): listed by ConnectomeDB2025; inferred from the human pair; PMID 22568954
2. Efna2: listed by ConnectomeDB2025; inferred from the human pair; PMID 10958785, 22568954
3. Efna3: listed by ConnectomeDB2025; inferred from the human pair; PMID 22568954
4. Efna4: listed by ConnectomeDB2025; inferred from the human pair; PMID 22568954
5. Efna5 (Ephrin-A5): listed by ConnectomeDB2025; inferred from the human pair; PMID 22568954, 25993310